SOCS3
Organism: Homo sapiens

Predicted complexes listed under this subunit:
- SOCS3, RIC1, RGP1 [hu.MAP3]
- SOCS3, GTSF1, RGP1 [hu.MAP2]
- SOCS3, RIC1, GTSF1, RGP1, ETNK2 [hu.MAP3]